Organism: Physcomitrium patens
Source: MapMan bin assignment (MapMan store resource 542)

Genes assigned to this bin (2):
- pp3c7_11260v3.1
- pp3c7_11290v3.1

MapMan bin: Protein modification > phosphorylation > TKL protein kinase superfamily > RLCK-VIII receptor-like protein kinase families > receptor-like protein kinase (RLCK-VIII)
Identifier: 18.4.1.38.1
Parent bin: Protein modification > phosphorylation > TKL protein kinase superfamily > RLCK-VIII receptor-like protein kinase families
